# Glyoxylate and dicarboxylate metabolism - Gloeothece verrucosa
KEGG pathway cyj00630
Organism: Gloeothece verrucosa (Prokaryotes > Bacteria > Cyanobacteriota > Gloeothece)
The steps and any description are KEGG's general ones. This genome's genes are matched to them by orthology.
Class: Metabolism > Carbohydrate metabolism

[Glyoxylate cycle (module M00012, complete in this genome)]
Step 1: Acetyl-CoA + Oxaloacetate <=> Citrate. Citrate + CoA <=> Acetyl-CoA + H2O + Oxaloacetate (R00351, EC 2.3.3.1). Catalysed by citrate synthase: Cyan7822_2117.
Step 2: Citrate <=> cis-Aconitate. Citrate <=> cis-Aconitate + H2O (R01325, EC 4.2.1.3). Catalysed by aconitate hydratase 2 / 2-methylisocitrate dehydratase: Cyan7822_0752.
Step 3: cis-Aconitate <=> Isocitrate. Isocitrate <=> cis-Aconitate + H2O (R01900, EC 4.2.1.3). Catalysed by aconitate hydratase 2 / 2-methylisocitrate dehydratase: Cyan7822_0752.
Step 4: Isocitrate => Glyoxylate. Isocitrate <=> Succinate + Glyoxylate (R00479, EC 4.1.3.1). Catalysed by isocitrate/methylisocitrate lyase: Cyan7822_2461.
Step 5: Acetyl-CoA + Glyoxylate <=> (S)-Malate. (S)-Malate + CoA <=> Acetyl-CoA + H2O + Glyoxylate (R00472, EC 2.3.3.9). Catalysed by malate synthase: Cyan7822_2460.
Step 6: (S)-Malate <=> Oxaloacetate. (S)-Malate + NAD+ <=> Oxaloacetate + NADH + H+ (R00342, EC 1.1.1.37). Catalysed by malate dehydrogenase: Cyan7822_3004.

[Photorespiration (module M00532, partly present)]
Step 1: D-Ribulose 1,5-bisphosphate => 2-Phosphoglycolate + 3-Phospho-D-glycerate. D-Ribulose 1,5-bisphosphate + Oxygen <=> 3-Phospho-D-glycerate + 2-Phosphoglycolate (R03140, EC 4.1.1.39). Catalysed by ribulose-bisphosphate carboxylase large chain: Cyan7822_2899; ribulose-bisphosphate carboxylase small chain: Cyan7822_2901.
Step 2: 2-Phosphoglycolate => Glycolate. 2-Phosphoglycolate + H2O <=> Glycolate + Orthophosphate (R01334, EC 3.1.3.18). Catalysed by phosphoglycolate phosphatase: Cyan7822_4498, Cyan7822_1268.
Step 3: Glycolate + Oxygen <=> Glyoxylate + Hydrogen peroxide (R00475, EC 1.1.3.15). Catalysed by glycolate dehydrogenase FAD-linked subunit: Cyan7822_2482; glycolate dehydrogenase FAD-binding subunit: Cyan7822_1442; glycolate dehydrogenase iron-sulfur subunit: Cyan7822_1441.
Step 4: Hydrogen peroxide => Oxygen. Reaction R00009. No gene is listed for this step.
Step 5: From the product of step 3: Glyoxylate + L-Glutamate => 2-Oxoglutarate + Glycine. Glycine + 2-Oxoglutarate <=> Glyoxylate + L-Glutamate (R00372, EC 2.6.1.44). Catalysed by alanine-glyoxylate transaminase / serine-glyoxylate transaminase / serine-pyruvate transaminase: Cyan7822_4974.
  Alternative to step 5: Glyoxylate => Glycine. L-Alanine + Glyoxylate <=> Pyruvate + Glycine (R00369, EC 2.6.1.44). Catalysed by alanine-glyoxylate transaminase / serine-glyoxylate transaminase / serine-pyruvate transaminase: Cyan7822_4974.
Step 6: Glycine => L-Serine. 5,10-Methylenetetrahydrofolate + Glycine + H2O <=> Tetrahydrofolate + L-Serine (R00945, EC 2.1.2.1). Catalysed by glycine hydroxymethyltransferase: Cyan7822_1465.
Step 7: L-Serine + Glyoxylate <=> Hydroxypyruvate + Glycine (R00588, EC 2.6.1.45). Catalysed by alanine-glyoxylate transaminase / serine-glyoxylate transaminase / serine-pyruvate transaminase: Cyan7822_4974.
Step 8: Hydroxypyruvate => D-Glycerate. D-Glycerate + NAD+ <=> Hydroxypyruvate + NADH + H+ (R01388, EC 1.1.1.26). Catalysed by glyoxylate reductase: Cyan7822_2477.
Step 9: D-Glycerate => 3-Phospho-D-glycerate. ATP + D-Glycerate <=> ADP + 3-Phospho-D-glycerate (R01514, EC 2.7.1.31). Catalysed by D-glycerate 3-kinase: Cyan7822_3583.
Step 10: From the product of step 7: Glycine => Ammonia. Glycine + Tetrahydrofolate + NAD+ <=> 5,10-Methylenetetrahydrofolate + Ammonia + CO2 + NADH + H+ (R01221, EC 1.4.1.27). Catalysed by glycine cleavage system P protein (glycine dehydrogenase): Cyan7822_2085; dihydrolipoyl dehydrogenase: Cyan7822_1909; glycine cleavage system T protein (aminomethyltransferase): Cyan7822_2665; glycine cleavage system H protein: Cyan7822_1224.

[Further reactions]
  Acetyl-CoA => Acetoacetyl-CoA. 2 Acetyl-CoA <=> CoA + Acetoacetyl-CoA (R00238, EC 2.3.1.9). Catalysed by acetyl-CoA C-acetyltransferase: Cyan7822_1326.
  Acetoacetyl-CoA => (R)-3-Hydroxybutanoyl-CoA. (R)-3-Hydroxybutanoyl-CoA + NADP+ <=> Acetoacetyl-CoA + NADPH + H+ (R01977, EC 1.1.1.36). Catalysed by acetoacetyl-CoA reductase: Cyan7822_1327, Cyan7822_5107.
  Glycolate => Glyoxylate. Glycolate + Acceptor <=> Glyoxylate + Reduced acceptor (R00476, EC 1.1.99.14). Catalysed by glycolate dehydrogenase FAD-linked subunit: Cyan7822_2482; glycolate dehydrogenase FAD-binding subunit: Cyan7822_1442; glycolate dehydrogenase iron-sulfur subunit: Cyan7822_1441.
  Glycolate <=> Glyoxylate. Glycolate + NAD+ <=> Glyoxylate + NADH + H+ (R00717, EC 1.1.1.26). Catalysed by glyoxylate reductase: Cyan7822_2477.
  L-Glutamate => L-Glutamine. ATP + L-Glutamate + Ammonia <=> ADP + Orthophosphate + L-Glutamine (R00253, EC 6.3.1.2). Catalysed by glutamine synthetase: Cyan7822_0613, Cyan7822_3398.
  L-Glutamine + 2-Oxoglutarate => L-Glutamate. 2 L-Glutamate + 2 Oxidized ferredoxin <=> L-Glutamine + 2-Oxoglutarate + 2 Reduced ferredoxin + 2 H+ (R00021, EC 1.4.7.1). Catalysed by glutamate synthase (ferredoxin): Cyan7822_2992, Cyan7822_4149.
  Acetate => Acetyl-CoA. ATP + Acetate + CoA <=> AMP + Diphosphate + Acetyl-CoA (R00235, EC 6.2.1.1). Catalysed by acetyl-CoA synthetase: Cyan7822_0764.
  4-Hydroxy-2-oxoglutarate <=> Pyruvate + Glyoxylate (R00470, EC 4.1.3.42). Catalysed by 2-dehydro-3-deoxyphosphogluconate aldolase / (4S)-4-hydroxy-2-oxoglutarate aldolase: Cyan7822_4299.
  N-Formylderivatives => Formate. 10-Formyltetrahydrofolate + H2O <=> Formate + Tetrahydrofolate (R00944, EC 3.5.1.10). Catalysed by formyltetrahydrofolate deformylase: Cyan7822_4425.

[Modules complete in this genome]
  Glyoxylate cycle (M00012)
  Glycine cleavage system (M00621)
